Lipid metabolism > fatty acid biosynthesis > plastidial fatty acid synthase (ptFAS) system > ketoacyl-ACP synthase (ptKAS) activities
Lotus japonicus, MapMan bin assignment (PLAZA 5.0)

Identifier: 5.1.4.2
Parent bin: Lipid metabolism > fatty acid biosynthesis > plastidial fatty acid synthase (ptFAS) system
Child terms with annotated genes: Lipid metabolism > fatty acid biosynthesis > plastidial fatty acid synthase (ptFAS) system > ketoacyl-ACP synthase (ptKAS) activities > ketoacyl-ACP synthase I (3); Lipid metabolism > fatty acid biosynthesis > plastidial fatty acid synthase (ptFAS) system > ketoacyl-ACP synthase (ptKAS) activities > ketoacyl-ACP synthase II (2); Lipid metabolism > fatty acid biosynthesis > plastidial fatty acid synthase (ptFAS) system > ketoacyl-ACP synthase (ptKAS) activities > ketoacyl-ACP synthase III (1)

Lipid metabolism > fatty acid biosynthesis > plastidial fatty acid synthase (ptFAS) system > ketoacyl-ACP synthase (ptKAS) activities > ketoacyl-ACP synthase I (3):
Lj4g0004408, Lj4g0010203, Lj4g0025201

Lipid metabolism > fatty acid biosynthesis > plastidial fatty acid synthase (ptFAS) system > ketoacyl-ACP synthase (ptKAS) activities > ketoacyl-ACP synthase II (2):
- Lj4g0026089
- Lj6g0022420

Lipid metabolism > fatty acid biosynthesis > plastidial fatty acid synthase (ptFAS) system > ketoacyl-ACP synthase (ptKAS) activities > ketoacyl-ACP synthase III (1):
Lj3g0024855
